One subsystem of iCEL1273 (Mouse-GEM), a genome-scale metabolic model of Caenorhabditis elegans: 6 reactions and 13 genes.

- Hydrogen peroxide + Methanol => 2 H2O + Formaldehyde in the cytosol. methanol:hydrogen-peroxide oxidoreductase, encoded by (ctl-1 or ctl-2 or ctl-3) or (prdx-6). GENE_LIST: ctl-1; ctl-3; ctl-2; prdx-6
Equation: [c] : h2o2 + meoh = fald + (2) h2o
- Formaldehyde + Reduced glutathione <=> hydroxymethylglutathione in the cytosol. formaldehyde glutathione ligase (spontaneous), encoded by NA. GENE_LIST:
Equation: [c] : fald + gthrd = hmgth
- NAD+ + hydroxymethylglutathione <=> H+ + NADH + S-Formylglutathione in the cytosol. S-(hydroxymethyl)glutathione dehydrogenase, encoded by adh-5 or Y50D4C.2. GENE_LIST: Y50D4C.2; H24K24.3
Equation: [c] : hmgth + nad = Sfglutth + h + nadh
- H2O + S-Formylglutathione <=> H+ + Formate + Reduced glutathione in the cytosol. S-Formylglutathione hydrolase, encoded by Y48G10A.1. GENE_LIST: Y48G10A.1
Equation: [c] : Sfglutth + h2o = for + gthrd + h
- NADP+ + hydroxymethylglutathione <=> H+ + NADPH + S-Formylglutathione in the cytosol. S-(hydroxymethyl)glutathione:NADP+ oxidoreductase, encoded by adh-5 or Y50D4C.2. GENE_LIST: Y50D4C.2; H24K24.3
Equation: [c] : hmgth + nadp = Sfglutth + h + nadph
- NADPH + O2 + trimethylamine <=> H2O + NADP+ + Trimethylamine N-oxide in the cytosol. trimethylamine monooxygenase, encoded by fmo-1 or fmo-2 or fmo-3 or fmo-4 or fmo-5. GENE_LIST: fmo-4; fmo-5; fmo-1; fmo-2; fmo-3
Equation: [c] : tma + nadph + o2 = tmao + nadp + h2o

Subsystem: Methane metabolism